Glycine biosynthesis in Aeromonas salmonicida subsp. pectinolytica 34mel

Class: Amino-acid biosynthesis. Proteins placed by automatic annotation (unreviewed entries).

Sub-pathway: glycine from L-serine
Step 1 of 1: glycine hydroxymethyltransferase (EC 2.1.2.1). Genes: glyA (Asalp_36950, T0QWR9)
  (6R)-5,10-methylene-5,6,7,8-tetrahydrofolate + glycine + H2O = (6S)-5,6,7,8-tetrahydrofolate + L-serine [RHEA:15481]
